Organism: Capsicum annuum
Source: MapMan bin assignment (PLAZA 5.0)

Regulation (18):
CAN.G1061.10, CAN.G1061.11, CAN.G1061.12, CAN.G1110.12, CAN.G14.58, CAN.G1425.22, CAN.G1587.4, CAN.G2082.3, CAN.G246.1, CAN.G337.154, CAN.G407.116, CAN.G504.64, CAN.G569.61, CAN.G588.25, CAN.G610.58, CAN.G641.58, CAN.G641.59, CAN.G793.34

Chelation-based strategy (8):
CAN.G567.84 CAN.G481.65 CAN.G1392.2 CAN.G157.18 CAN.G1076.4 CAN.G801.7 CAN.G809.77 CAN.G1076.5

Storage (7):
CAN.G1231.10, CAN.G1268.8, CAN.G170.56, CAN.G1782.2, CAN.G3385.1, CAN.G44.3, CAN.G74.19

Long-distance transport (7):
CAN.G126.20, CAN.G234.15, CAN.G311.77, CAN.G401.20, CAN.G588.105, CAN.G730.35, CAN.G955.1

MapMan bin: Nutrient uptake > metal homeostasis > iron
Identifier: 25.4.2
Parent bin: Nutrient uptake > metal homeostasis
Child terms with annotated genes: Nutrient uptake > metal homeostasis > iron > regulation (18); Nutrient uptake > metal homeostasis > iron > chelation-based strategy uptake (8); Nutrient uptake > metal homeostasis > iron > iron storage (7); Nutrient uptake > metal homeostasis > iron > long-distance iron transport (7)
